Carbon fixation in photosynthetic organisms in Enterococcus timonensis
Subsystem of 1852364.3 (emmamglass/ProbioticsAndWomensHealth), a genome-scale metabolic model of Enterococcus timonensis. It holds 3 reactions and 4 genes.
The model file names no subsystems; reactions are grouped by the subsystem or pathway that their identifiers have in BiGG, VMH, KEGG or MetaCyc, so a group may be only a fragment of its pathway.
Gene identifiers with a prefix, such as efq:DR75_584, appear to be sequence matches in KEGG and can belong to other species.

1. Transketolase, Putative, EC 2.2.1.1
   D-fructose-6-phosphate + Glyceraldehyde3-phosphate ⇌ D-Erythrose4-phosphate + D-Xylulose5-phosphate  (cytosol)
   Genes: efq:DR75_584 or apv:Apar_0129

2. Sedoheptulose 1,7-Bisphosphate D-Glyceraldehyde-3-Phosphate-Lyase, EC 4.1.2.-, 4.1.2.13
   Glycerone-phosphate + D-Erythrose4-phosphate ⇌ Sedoheptulose 1,7-bisphosphate  (cytosol)
   Genes: ess:ATZ33_02420

3. D-fructose-6-phosphate D-erythrose-4-phosphate-lyase (adding phosphate, acetyl-phosphate-forming), EC 4.1.2.22
   6-O-phosphonato-beta-D-fructofuranose + Phosphate → H2O + Acetylphosphate + D-Erythrose4-phosphate  (cytosol)
   Genes: esg:EsVE80_20120